Formation of RNA Pol II elongation complex

Organism: Bos taurus
Source: Reactome R-BTA-112382; GO: transcription elongation by RNA polymerase II (GO:0006368)

Inferred computationally, by protein orthology, from the curated human pathway; names of forms and residue numbers follow that pathway's proteins.

References, PMID: 12676794

Part of: RNA Polymerase II Transcription Elongation

Steps:

1. Hyperphosphorylation (Ser2) of RNA Pol II CTD by P-TEFb complex
Inputs: 11 ATP + P-TEFb complex + AFF4 + EAF2 + MLLT3 + EAF1 + A0A3Q1LLN3 + MLLT1 + DSIF:NELF:early elongation complex
Outputs: Cap Binding Complex (CBC) + Early elongation complex with hyperphosphorylated Pol II CTD + 11 ADP
Takes place in: nucleoplasm
Catalyst: P-TEFb complex, protein serine/threonine kinase activity (active unit: CDK9) (EC 2.7.11.-)
Where:
  P-TEFb complex = complex of CDK9, CCNT1,CCNT2,CCNK
  CCNT1,CCNT2,CCNK = any of CCNK, CCNT1, CCNT2
  DSIF:NELF:early elongation complex = complex of RNA Pol II (hypophosphorylated) complex bound to DSIF protein, NELF complex
  RNA Pol II (hypophosphorylated) complex bound to DSIF protein = complex of DSIF complex, RNA Pol II (hypophosphorylated):capped pre-mRNA complex
  DSIF complex = complex of phospho-SUPT5H, A0A3Q1N7E3
  phospho-SUPT5H: with phosphorylated residue
  RNA Pol II (hypophosphorylated):capped pre-mRNA complex = complex of A0A3Q1MWS0, Cap Binding Complex (CBC), capped pre-mRNA, RNA Polymerase II holoenzyme complex (hypophosphorylated):TFIIF complex
  Cap Binding Complex (CBC) = complex of NCBP1, NCBP2
  RNA Polymerase II holoenzyme complex (hypophosphorylated):TFIIF complex = complex of POLR2K, TFIIF, p-S5(CTD)-POLR2A, POLR2E, POLR2G, POLR2F, POLR2D, POLR2C, POLR2J, POLR2I, POLR2B, POLR2L, POLR2H
  TFIIF = complex of GTF2F2, GTF2F1
  p-S5(CTD)-POLR2A: with O-phospho-L-serine at 1843, O-phospho-L-serine at 1850, O-phospho-L-serine at 1857, O-phospho-L-serine at 1864, O-phospho-L-serine at 1871, O-phospho-L-serine at 1878, O-phospho-L-serine at 1892, O-phospho-L-serine at 1899, O-phospho-L-serine at 1906, O-phospho-L-serine at 1913, O-phospho-L-serine at 1920, O-phospho-L-serine at 1927, O-phospho-L-serine at 1934
  NELF complex = complex of NELFA, NELFCD, NELFB, NELFE
  Early elongation complex with hyperphosphorylated Pol II CTD = complex of A0A3Q1MWS0, NELF complex, P-TEFb complex, AFF4, EAF2, MLLT3, EAF1, template:capped transcript hybrid, A0A3Q1LLN3, MLLT1, RNA Polymerase II holoenzyme complex (hyperphosphorylated):TFIIF complex, DSIF complex
  RNA Polymerase II holoenzyme complex (hyperphosphorylated):TFIIF complex = complex of TFIIF, RNA Polymerase II holoenzyme complex (hyperphosphorylated)
  RNA Polymerase II holoenzyme complex (hyperphosphorylated) = complex of POLR2K, p-S2,S5(CTD)-POLR2A, POLR2I, POLR2E, POLR2B, POLR2G, POLR2F, POLR2D, POLR2C, POLR2L, POLR2J, POLR2H
  p-S2,S5(CTD)-POLR2A: with O-phospho-L-serine at 1843, O-phospho-L-serine at 1847, O-phospho-L-serine at 1850, O-phospho-L-serine at 1857, O-phospho-L-serine at 1861, O-phospho-L-serine at 1864, O-phospho-L-serine at 1868, O-phospho-L-serine at 1871, O-phospho-L-serine at 1875, O-phospho-L-serine at 1878, O-phospho-L-serine at 1882, O-phospho-L-serine at 1889, O-phospho-L-serine at 1892, O-phospho-L-serine at 1896, O-phospho-L-serine at 1899, O-phospho-L-serine at 1906, O-phospho-L-serine at 1910, O-phospho-L-serine at 1913, O-phospho-L-serine at 1917, O-phospho-L-serine at 1920, O-phospho-L-serine at 1924, O-phospho-L-serine at 1927, O-phospho-L-serine at 1931, O-phospho-L-serine at 1934
References, PMID: 10733565, 20159561, 9857195
Follows, from another pathway: Formation of P-TEFb complex (in RNA Polymerase II Pre-transcription Events); Formation of DSIF:NELF:early elongation complex (in Formation of the Early Elongation Complex)

Participating genes (33): A0A3Q1LLN3, A0A3Q1MWS0, A0A3Q1N7E3, AFF4, CCNK, CCNT1, CCNT2, CDK9, EAF1, EAF2, GTF2F1, GTF2F2, MLLT1, MLLT3, NCBP1, NCBP2, NELFA, NELFB, NELFCD, NELFE, POLR2A, POLR2B, POLR2C, POLR2D, POLR2E, POLR2F, POLR2G, POLR2H, POLR2I, POLR2J, POLR2K, POLR2L, SUPT5H